EMBL GEMs Asanoa ishikariensis DSM 44718: Membrane bioenergetics
Organism: Asanoa ishikariensis DSM 44718
4 reactions and 7 genes.
The model file names no subsystems; reactions are grouped by the subsystem or pathway that their identifiers have in BiGG, VMH, KEGG or MetaCyc, so a group may be only a fragment of its pathway.

reaction | equation | compartment | EC | gene rule | PMID
FMNRy: FMN reductase  NADPH dependent | FMN + H+ + Nicotinamide adenine dinucleotide phosphate - reduced -> Nicotinamide adenine dinucleotide phosphate + Flavin mononucleotide reduced | cytosol | - | - | -
CYTB_B2: Menaquinol oxidase  71 protons | 2 H+ [cytosol] + 0.5 O2 [cytosol] + Menaquinol 7 [cytosol] -> H2O [cytosol] + 2 H+ [extracellular space] + Menaquinone 7 [cytosol] | several | - | WP_090787374.1 and WP_090792148.1 | -
NADH4: NADH dehydrogenase  Menaquinone 7  no proton | H+ + Nicotinamide adenine dinucleotide - reduced + Menaquinone 7 -> Nicotinamide adenine dinucleotide + Menaquinol 7 | cytosol | - | WP_090788255.1 or WP_090791390.1 or WP_090804092.1 | -
NTR3B: Nitrate reductase | 2 H+ [cytosol] + Nitrate [cytosol] + Menaquinol 7 [cytosol] -> H2O [cytosol] + Nitrite [cytosol] + 2 H+ [extracellular space] + Menaquinone 7 [cytosol] | several | - | WP_090788523.1 and WP_090788525.1 | -